# Pyrimidine metabolism - Solilutibacter oculi
KEGG pathway lue00240
Organism: Solilutibacter oculi (Prokaryotes > Bacteria > other Gammaproteobacteria > Solilutibacter)
Genes are placed on KEGG's reference pathway by orthology. The organism may not use every step.
Only part of this genome's gene assignments is listed here.
Class: Metabolism > Nucleotide metabolism

## Pyrimidine ribonucleotide biosynthesis, UMP => UDP/UTP,CDP/CTP (module M00052, complete in this genome)
(1) UMP <=> UDP. ATP + UMP <=> ADP + UDP (R00158, EC 2.7.4.22). Catalysed by uridylate kinase: DCD74_06340.
(2) UDP <=> UTP. ATP + UDP <=> ADP + UTP (R00156, EC 2.7.4.6). Catalysed by nucleoside-diphosphate kinase: DCD74_04340.
(3) UTP => CTP. ATP + UTP + Ammonia <=> ADP + Orthophosphate + CTP (R00571, EC 6.3.4.2). Catalysed by CTP synthase: pyrG (DCD74_05970). Alternatively: ATP + UTP + L-Glutamine + H2O <=> ADP + Orthophosphate + CTP + L-Glutamate (R00573, EC 6.3.4.2). Catalysed by CTP synthase: pyrG.
(4) CTP <=> CDP. ATP + CDP <=> ADP + CTP (R00570, EC 2.7.4.6). Catalysed by nucleoside-diphosphate kinase: DCD74_04340.

## De novo pyrimidine biosynthesis, glutamine (+ PRPP) => UMP (module M00051, partly present)
(1) L-Glutamine => Carbamoyl phosphate. 2 ATP + L-Glutamine + HCO3- + H2O <=> 2 ADP + Orthophosphate + L-Glutamate + Carbamoyl phosphate (R00575, EC 6.3.5.5). Catalysed by carbamoyl-phosphate synthase large subunit: carB (DCD74_04095); carbamoyl-phosphate synthase small subunit: DCD74_04085.
(2) Carbamoyl phosphate => N-Carbamoyl-L-aspartate. Carbamoyl phosphate + L-Aspartate <=> Orthophosphate + N-Carbamoyl-L-aspartate (R01397, EC 2.1.3.2). Catalysed by aspartate carbamoyltransferase catalytic subunit: pyrB (DCD74_00845).
(3) N-Carbamoyl-L-aspartate <=> (S)-Dihydroorotate. (S)-Dihydroorotate + H2O <=> N-Carbamoyl-L-aspartate (R01993, EC 3.5.2.3). Catalysed by dihydroorotase: DCD74_05385.
(4) (S)-Dihydroorotate <=> Orotate. (S)-Dihydroorotate + Quinone <=> Orotate + Hydroquinone (R01868, EC 1.3.5.2). Catalysed by dihydroorotate dehydrogenase: DCD74_03075.
(5) Orotate + 5-Phospho-alpha-D-ribose 1-diphosphate <=> Orotidine 5'-phosphate. Orotidine 5'-phosphate + Diphosphate <=> Orotate + 5-Phospho-alpha-D-ribose 1-diphosphate (R01870, EC 2.4.2.10). Catalysed by orotate phosphoribosyltransferase: DCD74_09415.
(6) Orotidine 5'-phosphate => UMP. Orotidine 5'-phosphate <=> UMP + CO2 (R00965, EC 4.1.1.23). Catalysed by orotidine-5'-phosphate decarboxylase: pyrF (DCD74_08250).

## Pyrimidine deoxyribonucleotide biosynthesis, UDP => dTTP (module M00938, partly present)
(1) UDP => dUDP. dUDP + Thioredoxin disulfide + H2O <=> Thioredoxin + UDP (R02018, EC 1.17.4.1). Catalysed by ribonucleoside-diphosphate reductase alpha chain: DCD74_08880.
(2) dUDP <=> dUTP. ATP + dUDP <=> ADP + dUTP (R02331, EC 2.7.4.6). Catalysed by nucleoside-diphosphate kinase: DCD74_04340.
(3) dUTP => dUMP. dUTP + H2O <=> dUMP + Diphosphate (R02100, EC 3.6.1.23). Catalysed by dUTP diphosphatase: DCD74_09430.
(4) dUMP => dTMP. dUMP + 5,10-Methylenetetrahydrofolate <=> Dihydrofolate + dTMP (R02101, EC 2.1.1.45). Catalysed by thymidylate synthase: DCD74_01035.
(5) dTMP => dTDP. ATP + dTMP <=> ADP + dTDP (R02094, EC 2.7.4.9). Catalysed by dTMP kinase: DCD74_02900.
(6) dTDP <=> dTTP. ATP + dTDP <=> ADP + dTTP (R02093, EC 2.7.4.6). Catalysed by nucleoside-diphosphate kinase: DCD74_04340.

## Deoxyribonucleotide biosynthesis, ADP/GDP/CDP/UDP => dATP/dGTP/dCTP/dUTP (module M00053, partly present)
(1) ADP => dADP. dADP + Thioredoxin disulfide + H2O <=> Thioredoxin + ADP (R02017, EC 1.17.4.1). Catalysed by ribonucleoside-diphosphate reductase alpha chain: DCD74_08880.
(2) dADP => dATP. ATP + dADP <=> ADP + dATP (R01137, EC 2.7.4.6). Catalysed by nucleoside-diphosphate kinase: DCD74_04340.
(3) New starting compound: GDP => dGDP. dGDP + Thioredoxin disulfide + H2O <=> GDP + Thioredoxin (R02019, EC 1.17.4.1). Catalysed by ribonucleoside-diphosphate reductase alpha chain: DCD74_08880.
(4) dGDP => dGTP. ATP + dGDP <=> ADP + dGTP (R01857, EC 2.7.4.6). Catalysed by nucleoside-diphosphate kinase: DCD74_04340.
(5) New starting compound: CDP => dCDP. dCDP + Thioredoxin disulfide + H2O <=> Thioredoxin + CDP (R02024, EC 1.17.4.1). Catalysed by ribonucleoside-diphosphate reductase alpha chain: DCD74_08880.
(6) dCDP <=> dCTP. ATP + dCDP <=> ADP + dCTP (R02326, EC 2.7.4.6). Catalysed by nucleoside-diphosphate kinase: DCD74_04340.
(7) New starting compound: UDP => dUDP. Reaction R02018 (DCD74_08880), as in step 1 of module M00938.
(8) dUDP <=> dUTP. Reaction R02331 (DCD74_04340), as in step 2 of module M00938.

## Further reactions
  UMP => Uridine. UMP + H2O <=> Uridine + Orthophosphate (R00963, EC 3.1.3.5). Catalysed by 5'-nucleotidase: DCD74_03910; 5'/3'-nucleotidase: DCD74_05930.
  UMP => Uracil. UMP + H2O <=> Uracil + D-Ribose 5-phosphate (R12955, EC 3.2.2.10). Catalysed by pyrimidine/purine-5'-nucleotide nucleosidase: DCD74_07360.
  dUMP => dUDP. ATP + dUMP <=> ADP + dUDP (R02098, EC 2.7.4.9). Catalysed by dTMP kinase: DCD74_02900.
  dUMP => Deoxyuridine. dUMP + H2O <=> Deoxyuridine + Orthophosphate (R02102, EC 3.1.3.5). Catalysed by 5'-nucleotidase: DCD74_03910; 5'/3'-nucleotidase: DCD74_05930.
  Deoxyuridine => dUMP. ATP + Deoxyuridine <=> ADP + dUMP (R02099, EC 2.7.1.21). Catalysed by thymidine kinase: DCD74_10670.
  dTMP => Thymidine. dTMP + H2O <=> Thymidine + Orthophosphate (R01569, EC 3.1.3.5). Catalysed by 5'-nucleotidase: DCD74_03910; 5'/3'-nucleotidase: DCD74_05930.
  Thymidine => dTMP. ATP + Thymidine <=> ADP + dTMP (R01567, EC 2.7.1.21). Catalysed by thymidine kinase: DCD74_10670.
  dTMP => Thymine. dTMP + H2O <=> Thymine + 2-Deoxy-D-ribose 1-phosphate (R12956, EC 3.2.2.10). Catalysed by pyrimidine/purine-5'-nucleotide nucleosidase: DCD74_07360.
  dTTP => dTMP. dTTP + H2O <=> dTMP + Diphosphate (R11323, EC 3.6.1.9). Catalysed by nucleoside triphosphate diphosphatase: DCD74_00975.
  UTP => UMP. UTP + H2O <=> UMP + Diphosphate (R00662, EC 3.6.1.9). Catalysed by nucleoside triphosphate diphosphatase: DCD74_00975.
  CTP => CMP. CTP + H2O <=> CMP + Diphosphate (R00515, EC 3.6.1.9). Catalysed by nucleoside triphosphate diphosphatase: DCD74_00975.
  CMP => Cytosine. CMP + H2O <=> Cytosine + D-Ribose 5-phosphate (R00510, EC 3.2.2.10). Catalysed by pyrimidine/purine-5'-nucleotide nucleosidase: DCD74_07360.
  CMP => Cytidine. CMP + H2O <=> Cytidine + Orthophosphate (R00511, EC 3.1.3.5). Catalysed by 5'-nucleotidase: DCD74_03910; 5'/3'-nucleotidase: DCD74_05930.
  CMP <=> CDP. ATP + CMP <=> ADP + CDP (R00512, EC 2.7.4.25). Catalysed by CMP/dCMP kinase: DCD74_04395.
  dCMP => Deoxycytidine. dCMP + H2O <=> Deoxycytidine + Orthophosphate (R01664, EC 3.1.3.5). Catalysed by 5'-nucleotidase: DCD74_03910; 5'/3'-nucleotidase: DCD74_05930.
  dCMP <=> dCDP. ATP + dCMP <=> ADP + dCDP (R01665, EC 2.7.4.25). Catalysed by CMP/dCMP kinase: DCD74_04395.
  2'-Deoxy-5-hydroxymethylcytidine-5'-diphosphate => 2'-Deoxy-5-hydroxymethylcytidine-5'-triphosphate. 2'-Deoxy-5-hydroxymethylcytidine-5'-diphosphate + ATP <=> 2'-Deoxy-5-hydroxymethylcytidine-5'-triphosphate + ADP (R00139, EC 2.7.4.6). Catalysed by nucleoside-diphosphate kinase: DCD74_04340.
  dCTP => dUTP. dCTP + H2O <=> dUTP + Ammonia (R02325, EC 3.5.4.13). Catalysed by dCTP deaminase: DCD74_03240.
  3'-UMP => Uridine. 3'-UMP + H2O <=> Uridine + Orthophosphate (R01877, EC 3.1.3.6). Catalysed by 5'/3'-nucleotidase: DCD74_05930.
  3'-CMP => Cytidine. 3'-CMP + H2O <=> Cytidine + Orthophosphate (R02370, EC 3.1.3.6). Catalysed by 5'/3'-nucleotidase: DCD74_05930.

## Modules complete in this genome
  Pyrimidine ribonucleotide biosynthesis, UMP => UDP/UTP,CDP/CTP (M00052)
